# Oxidative phosphorylation - Limnochorda pilosa
KEGG pathway lpil00190
Organism: Limnochorda pilosa (Prokaryotes > Bacteria > other Bacillota > Limnochorda)
The steps and any description are KEGG's general ones. This genome's genes are matched to them by orthology.
Class: Metabolism > Energy metabolism

## Reactions
  Succinate + Quinone => Fumarate + Hydroquinone. Quinone + Succinate <=> Hydroquinone + Fumarate (R02164, EC 1.3.5.1). Catalysed by succinate dehydrogenase flavoprotein subunit: LIP_1159; succinate dehydrogenase iron-sulfur subunit: LIP_1160; succinate dehydrogenase cytochrome b subunit: LIP_1157; succinate dehydrogenase membrane anchor subunit: LIP_1158.
  Ubiquinone + NADH + H+ => Ubiquinol + NAD+. Ubiquinone + NADH + H+ + 4 H+ <=> Ubiquinol + NAD+ + 4 H+ (R11945, EC 7.1.1.2). Catalysed by NADH-quinone oxidoreductase subunit A: LIP_3119, LIP_1817; NADH-quinone oxidoreductase subunit B: LIP_1818, LIP_3118; NADH-quinone oxidoreductase subunit C: LIP_1819, LIP_3117; NADH-quinone oxidoreductase subunit D: LIP_1820, LIP_3116; NADH-quinone oxidoreductase subunit E: LIP_3115, LIP_0873; NADH-quinone oxidoreductase subunit F: LIP_3114, LIP_0599, LIP_3421, LIP_0872; NADH-quinone oxidoreductase subunit G: LIP_3113; NADH-quinone oxidoreductase subunit H: LIP_1821, LIP_3112; NADH-quinone oxidoreductase subunit I: LIP_1822, LIP_3111; NADH-quinone oxidoreductase subunit J: LIP_3110; NADH-quinone oxidoreductase subunit K: LIP_3109; NADH-quinone oxidoreductase subunit L: LIP_1825, LIP_3108; NADH-quinone oxidoreductase subunit M: LIP_1826; NADH-quinone oxidoreductase subunit N: LIP_3107, LIP_1827; NAD(P)H-quinone oxidoreductase subunit 4L: LIP_1824.

## Other genes on the map
  LIP_0609: pyridine nucleotide-disulfide oxidoreductase [K03885; EC 1.6.5.9]
  LIP_1343: cytochrome B6 [K03887; EC 7.1.1.8]
  LIP_1509: cytochrome B6 [K03887; EC 7.1.1.8]
  LIP_1510: menaquinol-cytochrome C reductase [K03888; EC 7.1.1.8]
  LIP_0109: protoheme IX farnesyltransferase [K02257; EC 2.5.1.141]
  LIP_0107: cytochrome C oxidase subunit IV [K02277; EC 7.1.1.9]
  LIP_0104: cytochrome C oxidase subunit III [K02276; EC 7.1.1.9]
  LIP_0108: bb3-type cytochrome oxidase subunit IV [K02276; EC 7.1.1.9]
  LIP_0105: cytochrome C oxidase [K02274; EC 7.1.1.9]
  LIP_1961: cytochrome C oxidase subunit I [K02274; EC 7.1.1.9]
  LIP_0106: cytochrome C oxidase subunit II [K02275; EC 7.1.1.9]
  LIP_1960: cytochrome C oxidase subunit II [K02275; EC 7.1.1.9]
  LIP_3456: cytochrome C oxidase subunit II [K02275; EC 7.1.1.9]
  LIP_0103: cytochrome aa3 oxidase assembly protein [K02259; EC 1.17.99.9]
  LIP_0618: cytochrome BD ubiquinol oxidase subunit I [K00425; EC 7.1.1.7]
  LIP_0617: cytochrome BD ubiquinol oxidase subunit II [K00426; EC 7.1.1.7]
  LIP_3088: F0F1 ATP synthase subunit alpha [K02111; EC 7.1.2.2, 7.2.2.1]
  LIP_3086: F0F1 ATP synthase subunit beta [K02112; EC 7.1.2.2, 7.2.2.1]
  LIP_3087: F0F1 ATP synthase subunit gamma [K02115]
  LIP_3089: F0F1 ATP synthase subunit delta [K02113]
  LIP_3085: F0F1 ATP synthase subunit epsilon [K02114]
  LIP_3092: F0F1 ATP synthase subunit A [K02108]
  LIP_3090: F0F1 ATP synthase subunit B [K02109]
  LIP_3091: F0F1 ATP synthase subunit C [K02110]
  LIP_0734: inorganic pyrophosphatase [K01507; EC 3.6.1.1]

## Modules complete in this genome
  NADH:quinone oxidoreductase, prokaryotes (M00144)
  Succinate dehydrogenase, prokaryotes (M00149)
  Cytochrome c oxidase, prokaryotes (M00155)
  F-type ATPase, prokaryotes and chloroplasts (M00157)
